N-acetylmuramate degradation in Secundilactobacillus paracollinoides

Class: Amino-sugar metabolism. Proteins placed by automatic annotation (unreviewed entries).

Member: N-acetylmuramic acid 6-phosphate etherase (EC 4.2.1.126). Genes: murQ (AYR63_11545, A0A1B2J077)
  N-acetyl-D-muramate 6-phosphate + H2O = N-acetyl-D-glucosamine 6-phosphate + (R)-lactate [RHEA:26410]
